Arginine and proline metabolism - Dietzia kunjamensis
KEGG pathway dkn00330
Organism: Dietzia kunjamensis (Prokaryotes > Bacteria > Actinomycetota > Dietzia)
Projected from a reference pathway through KEGG orthologs, so not all of it need apply to this organism.
Class: Metabolism > Amino acid metabolism

[Proline biosynthesis, glutamate => proline (module M00015, complete in this genome)]
1. L-Glutamate => L-Glutamyl 5-phosphate. ATP + L-Glutamate <=> ADP + L-Glutamyl 5-phosphate (R00239, EC 2.7.2.11). Catalysed by glutamate 5-kinase: proB (NHB83_05275).
2. L-Glutamyl 5-phosphate => L-Glutamate 5-semialdehyde. L-Glutamate 5-semialdehyde + Orthophosphate + NADP+ <=> L-Glutamyl 5-phosphate + NADPH + H+ (R03313, EC 1.2.1.41). Catalysed by glutamate-5-semialdehyde dehydrogenase: NHB83_05340.
3. L-Glutamate 5-semialdehyde <=> (S)-1-Pyrroline-5-carboxylate. L-Glutamate 5-semialdehyde <=> (S)-1-Pyrroline-5-carboxylate + H2O (R03314). Non-enzymatic.
4. (S)-1-Pyrroline-5-carboxylate <=> L-Proline. L-Proline + NADP+ <=> (S)-1-Pyrroline-5-carboxylate + NADPH + H+ (R01251, EC 1.5.1.2). Catalysed by pyrroline-5-carboxylate reductase: proC (NHB83_13865).

[GABA biosynthesis, eukaryotes, putrescine => GABA (module M00135, partly present)]
1. Putrescine => N-Acetylputrescine. Reaction R01156. No gene is listed for this step.
2. N-Acetylputrescine => N4-Acetylaminobutanal. N-Acetylputrescine + H2O + Oxygen <=> N4-Acetylaminobutanal + Ammonia + Hydrogen peroxide (R04025, EC 1.4.3.4). Catalysed by monoamine oxidase: NHB83_10130.
3. N4-Acetylaminobutanal => 4-Acetamidobutanoate. N4-Acetylaminobutanal + NAD+ + H2O <=> 4-Acetamidobutanoate + NADH + H+ (R05050, EC 1.2.1.3). Catalysed by aldehyde dehydrogenase (NAD+): NHB83_04620, NHB83_12065, NHB83_15080.
4. 4-Acetamidobutanoate => 4-Aminobutanoate. Reaction R01987. No gene is listed for this step.

[Further reactions]
  S-Adenosylmethioninamine + Putrescine => Spermidine. S-Adenosylmethioninamine + Putrescine <=> 5'-Methylthioadenosine + Spermidine (R01920, EC 2.5.1.16). Catalysed by spermidine synthase: NHB83_06995.
  (S)-1-Pyrroline-5-carboxylate <=> L-Proline. L-Proline + NAD+ <=> (S)-1-Pyrroline-5-carboxylate + NADH + H+ (R01248, EC 1.5.1.2). Catalysed by pyrroline-5-carboxylate reductase: proC.
  4-Guanidinobutanamide => 4-Guanidinobutanoate. 4-Guanidinobutanamide + H2O <=> 4-Guanidinobutanoate + Ammonia (R03180, EC 3.5.1.4). Catalysed by amidase: NHB83_02585, NHB83_07315, NHB83_11350, NHB83_12815.
  4-Aminobutyraldehyde => 4-Aminobutanoate. 4-Aminobutyraldehyde + NADP+ + H2O <=> 4-Aminobutanoate + NADPH + H+ (R01986, EC 1.2.1.3). Catalysed by aldehyde dehydrogenase (NAD+): NHB83_04620, NHB83_12065, NHB83_15080.
  4-Aminobutyraldehyde => 4-Aminobutanoate. 4-Aminobutyraldehyde + NAD+ + H2O <=> 4-Aminobutanoate + NADH + H+ (R02549, EC 1.2.1.3). Catalysed by aldehyde dehydrogenase (NAD+): NHB83_04620, NHB83_12065, NHB83_15080.
  Creatinine <=> Creatine. Creatinine + H2O <=> Creatine (R01884, EC 3.5.2.10). Catalysed by creatinine amidohydrolase: NHB83_13620.
  Creatinine => N-Methylhydantoin. Creatinine + H2O <=> N-Methylhydantoin + Ammonia (R02922, EC 3.5.4.21). Catalysed by cytosine/creatinine deaminase: NHB83_13645.
  L-1-Pyrroline-3-hydroxy-5-carboxylate => Hydroxyproline. Hydroxyproline + NAD+ <=> L-1-Pyrroline-3-hydroxy-5-carboxylate + NADH + H+ (R03291, EC 1.5.1.2). Catalysed by pyrroline-5-carboxylate reductase: proC.
  L-1-Pyrroline-3-hydroxy-5-carboxylate => Hydroxyproline. Hydroxyproline + NADP+ <=> L-1-Pyrroline-3-hydroxy-5-carboxylate + NADPH + H+ (R03293, EC 1.5.1.2). Catalysed by pyrroline-5-carboxylate reductase: proC.
  Peptide => L-Proline. Peptide + H2O <=> L-Proline + Peptide (R00135, EC 3.4.11.5). Catalysed by proline iminopeptidase: pip (NHB83_05880).

[Modules complete in this genome]
  Proline biosynthesis, glutamate => proline (M00015)
